Organism: Cucumis sativus L.
Source: MapMan bin assignment (PLAZA 5.0)

Genes assigned to this bin (2):
- CsaV3_1G038310
- CsaV3_1G044280

MapMan bin: Protein biosynthesis > organelle machinery > translation termination > peptide chain release factor (PrfB)
Identifier: 17.7.5.2
Parent bin: Protein biosynthesis > organelle machinery > translation termination
